Benzoate degradation in Chimaeribacter californicus
Subsystem of 2060067.5 (emmamglass/ProbioticsAndWomensHealth), a genome-scale metabolic model of Chimaeribacter californicus. It holds 19 reactions and 31 genes.
The model file names no subsystems; reactions are grouped by the subsystem or pathway that their identifiers have in BiGG, VMH, KEGG or MetaCyc, so a group may be only a fragment of its pathway.
Identifiers like hoh:Hoch_5279 are KEGG genes, often of other species, which seem to stand in for this genome's matching genes.

reaction | equation | compartment | EC | gene rule | PMID
rxn03897_c: benzoate 1,2-dioxygenase | Benzoate + NADH + O2 + H+ => cis-1,2-dihydroxybenzoate + NAD | cytosol | 1.14.12.10 | hoh:Hoch_5279 | -
rxn03898_c: rxn03898 | NADPH + O2 + H+ + Benzoate => NADP + cis-1,2-dihydroxybenzoate | cytosol | 1.14.12.10 | hoh:Hoch_5279 | -
rxn00004_c: 4-Hydroxy-4-Methyl-2-Oxoglutarate Pyruvate-Lyase (Pyruvate-Forming) | Parapyruvate <=> 2 Pyruvate | cytosol | 4.1.3.17 | spe:Spro_2091 or arq:BWQ92_05380 or mll:B1R94_23490 | -
rxn00255_c: 4-Carboxy-4-Hydroxy-2-Oxoadipate Oxaloacetate-Lyase (Pyruvate-Forming) | 4-Carboxy-4-hydroxy-2-oxoadipate <=> Pyruvate + Oxaloacetate | cytosol | 4.1.3.17 | spe:Spro_2091 or arq:BWQ92_05380 or mll:B1R94_23490 | -
rxn02483_c: 4-Carboxymuconolactone carboxy-lyase | 4-Carboxymuconolactone + H+ => CO2 + 3-oxoadipate-enol-lactone | cytosol | 4.1.1.44 | raq:Rahaq2_1245 or hyf:DTO96_101387 or beba:BWI17_15410 or mit:OCO_37840 | -
rxn02144_c: 4-Carboxymethylbut-3-en-4-olide enol-lactonohydrolase | 3-oxoadipate-enol-lactone + H2O <=> 3-Oxoadipate + H+ | cytosol | 3.1.1.24 | ase:ACPL_6319 or rain:Rai3103_01645 or ssur:ATE40_011815 | -
rxn02143_c: Succinyl-CoA:3-oxoadipate CoA-transferase | Succinyl-CoA + 3-Oxoadipate <=> 3-Oxoadipyl-CoA + Succinate | cytosol | 2.8.3.6 | smw:SMWW4_v1c30500 or sply:Q5A_015795 | -
rxn00592_c: 2,3-Dihydroxybenzoate carboxy-lyase | 2,3-Dihydroxybenzoate + H+ => Catechol + CO2 | cytosol | 4.1.1.46 | ebi:EbC_26040 | -
rxn00588_c: Catechol:oxygen 1,2-oxidoreductase(decyclizing) | O2 + Catechol => cis,cis-Muconate + 2 H+ | cytosol | 1.13.11.1 | srz:AXX16_2223 | -
rxn15641_c: 2,5-Dihydro-5-oxofuran-2-acetate lyase (decyclizing) | cis,cis-Muconate + H+ <=> (+)-Muconolactone | cytosol | 5.5.1.1 | sfj:SAMEA4384070_3084 | -
rxn15642_c: (S)-5-oxo-2,5-dihydrofuran-2-acetate delta3-delat2-isomerase | (+)-Muconolactone => 3-oxoadipate-enol-lactone | cytosol | 5.3.3.4 | ebt:EBL_c18110 | -
rxn00587_c: Catechol:oxygen 2,3-oxidoreductase(decyclizing) | O2 + Catechol => 2-Hydroxymuconic semialdehyde + H+ | cytosol | 1.13.11.2 | chit:FW415_03545 or pao:Pat9b_1857 or slq:M495_02485 | -
rxn01896_c: 2-Hydroxymuconate-Semialdehyde Formylhydrolase | H2O + 2-Hydroxymuconic semialdehyde => Formate + H+ + Oxopent-4-enoate | cytosol | 3.7.1.9 | buz:AYM40_21205 | -
rxn07602_c: 2,3-dihydroxybenzenesulfonate 2,3-dioxygenase | 3-Sulfocatechol + H2O + O2 => 2 H+ + Sulfite + 2-Hydroxymuconate | cytosol | 1.13.11.2 | chit:FW415_03545 or pao:Pat9b_1857 or slq:M495_02485 | -
rxn02788_c: 4-oxalocrotonate tautomerase | 2-Hydroxymuconate <=> 4-Oxalocrotonate | cytosol | 5.3.2.-, 5.3.2.6 | pagc:BEE12_21770 or bph:Bphy_6795 or bct:GEM_4897 | -
rxn03089_c: 2-Hydroxy-4-oxobutane-1,2,4-tricarboxylate 2,3-hydro-lyase | 4-Carboxy-4-hydroxy-2-oxoadipate <=> 4-Oxalomesaconate + H2O | cytosol | 4.2.1.83 | pans:FCN45_11140 | -
rxn07630_c: rxn07630 | 4-Oxalomesaconate <=> 4-Carboxy-2-hydroxyhexa-2,4-dienedioate | cytosol | 5.3.3.10 | ebi:EbC_05340 | -
rxn03617_c: 3-hydroxypimeloyl-CoA:NAD+ oxidoreductase | 3-Hydroxypimelyl-CoA + NAD <=> 3-Ketopimelyl-CoA + NADH + H+ | cytosol | 1.1.1.259 | srz:AXX16_1906 or smar:SM39_4246 | -
rxn03866_c: dicarboxylate 3oxoacyl-coa thiolase (c7:0) | 3-Ketopimelyl-CoA + CoA <=> Acetyl-CoA + Glutaryl-CoA | cytosol | 2.3.1.- | eame:GXP68_06420 or sfw:WN53_09775 or serm:CLM71_14555 | -